Entner-Doudoroff pathway in Woeseia oceani

Class: Carbohydrate metabolism. Proteins placed by automatic annotation (unreviewed entries).

Member: phosphogluconate dehydratase (EC 4.2.1.12). Genes: edd (BA177_01890, A0A193LC75)
  6-phospho-D-gluconate = 2-dehydro-3-deoxy-6-phospho-D-gluconate + H2O [RHEA:17277]
